L-isoleucine biosynthesis in Thermosulfurimonas dismutans

Class: Amino-acid biosynthesis. Proteins placed by automatic annotation (unreviewed entries).

Sub-pathway: 2-oxobutanoate from pyruvate
Step 1 of 3: (R)-citramalate synthase (EC 2.3.3.21). Genes: TDIS_0931 (A0A179D4L1)
  pyruvate + acetyl-CoA + H2O = (3R)-citramalate + CoA + H(+) [RHEA:19045]

Sub-pathway: L-isoleucine from 2-oxobutanoate
Step 1 of 4: acetolactate synthase (EC 2.2.1.6). Genes: TDIS_1709 (A0A179D2C6), TDIS_1708 (A0A179D2C9)
  2 pyruvate + H(+) = (2S)-2-acetolactate + CO2 [RHEA:25249]
Step 2 of 4: ketol-acid reductoisomerase (NADP(+)) (EC 1.1.1.86); ketol-acid reductoisomerase [NAD(P)(+)] (EC 1.1.1.383). Genes: ilvC (TDIS_0218, A0A179D6H0)
  (2R)-2,3-dihydroxy-3-methylbutanoate + NADP(+) = (2S)-2-acetolactate + NADPH + H(+) [RHEA:22068]
  (2R,3R)-2,3-dihydroxy-3-methylpentanoate + NADP(+) = (S)-2-ethyl-2-hydroxy-3-oxobutanoate + NADPH + H(+) [RHEA:13493]
Step 3 of 4: dihydroxy-acid dehydratase (EC 4.2.1.9). Genes: ilvD (TDIS_1637, A0A179D475)
  (2R,3R)-2,3-dihydroxy-3-methylpentanoate = (S)-3-methyl-2-oxopentanoate + H2O [RHEA:27694]
  (2R)-2,3-dihydroxy-3-methylbutanoate = 3-methyl-2-oxobutanoate + H2O [RHEA:24809]
Step 4 of 4: branched-chain-amino-acid transaminase (EC 2.6.1.42). Genes: TDIS_0279 (A0A179D7K5)
  L-valine + 2-oxoglutarate = 3-methyl-2-oxobutanoate + L-glutamate [RHEA:24813]
  L-isoleucine + 2-oxoglutarate = (S)-3-methyl-2-oxopentanoate + L-glutamate [RHEA:24801]
  L-leucine + 2-oxoglutarate = 4-methyl-2-oxopentanoate + L-glutamate [RHEA:18321]
